Protein modification > targeting peptide maturation > mitochondrion > MPP mitochondrial signal peptidase heterodimer > subunit alpha
Davidia involucrata, MapMan bin assignment (PLAZA 5.0)

Identifier: 18.11.2.2.1
Parent bin: Protein modification > targeting peptide maturation > mitochondrion > MPP mitochondrial signal peptidase heterodimer

Genes assigned to this bin (2):
- Dinv36710
- Dinv42270
